Lipoprotein biosynthesis (diacylglyceryl transfer) in Desulfocicer vacuolatum DSM 3385

Class: Protein modification. Proteins placed by automatic annotation (unreviewed entries).

Member: phosphatidylglycerol--prolipoprotein diacylglyceryl transferase (EC 2.5.1.145). Genes: lgt (SAMN02746065_102129, A0A1W1Z7D1)
  L-cysteinyl-[prolipoprotein] + a 1,2-diacyl-sn-glycero-3-phospho-(1'-sn-glycerol) = an S-1,2-diacyl-sn-glyceryl-L-cysteinyl-[prolipoprotein] + sn-glycerol 1-phosphate + H(+) [RHEA:56712]
